Chorismate biosynthesis in Nocardioides scoriae

Class: Metabolic intermediate biosynthesis. Proteins placed by automatic annotation (unreviewed entries).

Sub-pathway: chorismate from D-erythrose 4-phosphate and phosphoenolpyruvate
Step 1 of 7: 3-deoxy-7-phosphoheptulonate synthase (EC 2.5.1.54). Genes: SAMN04488570_0054 (A0A1H1L5E5)
  D-erythrose 4-phosphate + phosphoenolpyruvate + H2O = 7-phospho-2-dehydro-3-deoxy-D-arabino-heptonate + phosphate [RHEA:14717]
Step 2 of 7: 3-dehydroquinate synthase (EC 4.2.3.4). Genes: aroB (SAMN04488570_0744, A0A1H1N1P5)
  7-phospho-2-dehydro-3-deoxy-D-arabino-heptonate = 3-dehydroquinate + phosphate [RHEA:21968]
Step 3 of 7: 3-dehydroquinate dehydratase (EC 4.2.1.10). Genes: aroQ (SAMN04488570_0745, A0A1H1N269)
  3-dehydroquinate = 3-dehydroshikimate + H2O [RHEA:21096]
Step 4 of 7: shikimate dehydrogenase (NADP(+)) (EC 1.1.1.25). Genes: aroE (SAMN04488570_2406, A0A1H1U381), aroE (SAMN04488570_3007, A0A1H1W3W9)
  shikimate + NADP(+) = 3-dehydroshikimate + NADPH + H(+) [RHEA:17737]
Step 5 of 7: shikimate kinase (EC 2.7.1.71). Genes: aroK (SAMN04488570_0743, A0A1H1N3V4)
  shikimate + ATP = 3-phosphoshikimate + ADP + H(+) [RHEA:13121]
Step 6 of 7: 3-phosphoshikimate 1-carboxyvinyltransferase (EC 2.5.1.19). Genes: aroA (SAMN04488570_3602, A0A1H1XUA4)
  3-phosphoshikimate + phosphoenolpyruvate = 5-O-(1-carboxyvinyl)-3-phosphoshikimate + phosphate [RHEA:21256]
Step 7 of 7: chorismate synthase (EC 4.2.3.5). Genes: aroC (SAMN04488570_0742, A0A1H1N3S5)
  5-O-(1-carboxyvinyl)-3-phosphoshikimate = chorismate + phosphate [RHEA:21020]
